MapMan bin: Cell cycle organisation > mitosis and meiosis > chromatin condensation > condensin I/II complex > component CAP-C/SMC4
Species: Hordeum vulgare
Database: MapMan bin assignment (PLAZA 5.0)
Identifier: 13.3.1.1.1
Parent bin: Cell cycle organisation > mitosis and meiosis > chromatin condensation > condensin I/II complex

Genes assigned to this bin (1):
- Horvu_MOREX_1H01G428700
